Biotin biosynthesis in Kocuria soli

Class: Cofactor biosynthesis. Proteins placed by automatic annotation (unreviewed entries).

Sub-pathway: biotin from 7,8-diaminononanoate
Step 2 of 2: biotin synthase (EC 2.8.1.6). Genes: bioB (EDL96_04585, A0A3N3ZRU6)
  (4R,5S)-dethiobiotin + (sulfur carrier)-SH + 2 reduced [2Fe-2S]-[ferredoxin] + 2 S-adenosyl-L-methionine = (sulfur carrier)-H + biotin + 2 5'-deoxyadenosine + 2 L-methionine + 2 oxidized [2Fe-2S]-[ferredoxin] [RHEA:22060]
